Prdm10
Organism: Rattus norvegicus (translated from human by orthology)
Evidence: text mining, prediction, high-throughput screens or automatic expansion of pathway diagrams; not curated as such by hand
Identifier: A0A8I6A7P1

Text-mined or predicted regulation:
1. Prdm10 induces transcription of Prdm10 [ExTRI; PMID 20200155]
2. Transcription factors without a cited paper, each regulates transcription of Prdm10: A0A8I5ZMQ8 [ARACNe-GTEx, PAZAR, DoRothEA confidence D]; A0A8I6AE94, A6JX14, A6KCI3, Bcl6, Hnf1b, Mafg, Nr2f2, Srebf1 [ReMap, DoRothEA confidence D]; A6K2T4 [ENCODE-proximal, ReMap, DoRothEA confidence D]; Bach2, Nfe2 [HOCOMOCO, ReMap, DoRothEA confidence C]; E2f4, Egr1, Esr1, Fos, Foxa1, Gata2, Gata3, Hnf4a, Mitf, Spi1, Tal1, Tfap2c [PAZAR, DoRothEA confidence D]